Organism: Rhodovulum kholense. Proteins placed by automatic annotation (unreviewed entries).

Member: acyl phosphate:glycerol-3-phosphate acyltransferase (EC 2.3.1.275). Genes: plsY (C8N38_10515, A0A8E2VJU7)
  an acyl phosphate + sn-glycerol 3-phosphate = a 1-acyl-sn-glycero-3-phosphate + phosphate [RHEA:34075]
Member: phosphate acyltransferase (EC 2.3.1.274). Genes: plsX (C8N38_11016, A0A8E2VIN2)
  a fatty acyl-[ACP] + phosphate = an acyl phosphate + holo-[ACP] [RHEA:42292]

Pathway: phospholipid metabolism (lipid metabolism) in Rhodovulum kholense.
